5-phospho-alpha-D-ribose 1-diphosphate biosynthesis in Phytopseudomonas argentinensis

Class: Metabolic intermediate biosynthesis. Proteins placed by automatic annotation (unreviewed entries).

Sub-pathway: 5-phospho-alpha-D-ribose 1-diphosphate from D-ribose 5-phosphate (route I)
Step 1 of 1: ribose-phosphate diphosphokinase (EC 2.7.6.1). Genes: prs (SAMN05216602_1790, A0A1I3JDX2)
  D-ribose 5-phosphate + ATP = 5-phospho-alpha-D-ribose 1-diphosphate + AMP + H(+) [RHEA:15609]

Sub-pathway: 5-phospho-alpha-D-ribose 1-diphosphate from D-ribose 5-phosphate (route II)
Step 3 of 3: ribose 1,5-bisphosphate phosphokinase (EC 2.7.4.23). Genes: phnN (SAMN05216602_0572, A0A1I3H3H4)
  alpha-D-ribose 1,5-bisphosphate + ATP = 5-phospho-alpha-D-ribose 1-diphosphate + ADP [RHEA:20109]
